Pathway: Caprolactam degradation - Endozoicomonas sp. SCSIO W0465
KEGG pathway enw00930
Organism: Endozoicomonas sp. SCSIO W0465 (Prokaryotes > Bacteria > other Gammaproteobacteria > Endozoicomonas)
Projected from a reference pathway through KEGG orthologs, so not all of it need apply to this organism.
Class: Metabolism > Xenobiotics biodegradation and metabolism

Reactions:
5-Carboxy-2-pentenoyl-CoA => (3S)-3-Hydroxyadipyl-CoA. 5-Carboxy-2-pentenoyl-CoA + H2O <=> (3S)-3-Hydroxyadipyl-CoA (R06942, EC 4.2.1.17). Catalysed by 3-hydroxyacyl-CoA dehydrogenase / enoyl-CoA hydratase / 3-hydroxybutyryl-CoA epimerase / enoyl-CoA isomerase: fadB (MJO57_14695).
(3S)-3-Hydroxyadipyl-CoA => 3-Oxoadipyl-CoA. (3S)-3-Hydroxyadipyl-CoA + NAD+ <=> 3-Oxoadipyl-CoA + NADH + H+ (R06941, EC 1.1.1.35). Catalysed by 3-hydroxyacyl-CoA dehydrogenase / enoyl-CoA hydratase / 3-hydroxybutyryl-CoA epimerase / enoyl-CoA isomerase: fadB.
